Vitamin B6 metabolism - Sulfurospirillum sp. 1612
KEGG pathway sulu00750
Organism: Sulfurospirillum sp. 1612 (Prokaryotes > Bacteria > Campylobacterota > Sulfurospirillum)
Genes are placed on KEGG's reference pathway by orthology. The organism may not use every step.
Only part of this genome's gene assignments is listed here.
Class: Metabolism > Metabolism of cofactors and vitamins

## Reactions
O-Phospho-4-hydroxy-L-threonine => 2-Amino-3-oxo-4-phosphonooxybutyrate. O-Phospho-4-hydroxy-L-threonine + NAD+ <=> 2-Amino-3-oxo-4-phosphonooxybutyrate + NADH + H+ (R05681, EC 1.1.1.262). Catalysed by 4-hydroxythreonine-4-phosphate dehydrogenase: pdxA (SFB89_05905).
2-Amino-3-oxo-4-phosphonooxybutyrate => 3-Amino-2-oxopropyl phosphate. 2-Amino-3-oxo-4-phosphonooxybutyrate <=> 3-Amino-2-oxopropyl phosphate + CO2 (R07406, EC 1.1.1.262). Catalysed by 4-hydroxythreonine-4-phosphate dehydrogenase: pdxA.
O-Phospho-4-hydroxy-L-threonine => 4-Hydroxy-L-threonine. O-Phospho-4-hydroxy-L-threonine + H2O <=> 4-Hydroxy-L-threonine + Orthophosphate (R05086, EC 4.2.3.1). Catalysed by threonine synthase: thrC (SFB89_04775).
